Organism: Eragrostis curvula
Source: MapMan bin assignment (PLAZA 5.0)

Genes assigned to this bin (1):
- EJB05_24932

MapMan bin: RNA processing > organelle machinery > pre-mRNA splicing > mitochondrial RNA splicing > splicing factor (ABO5)
Identifier: 16.11.4.2.3
Parent bin: RNA processing > organelle machinery > pre-mRNA splicing > mitochondrial RNA splicing
